Regulon: LOC104814712 targets
Species: Tarenaya hassleriana
Database: PlantRegMap
Product: transcription factor PIF1
Method: promoter scan with the factor's binding motif, no further support

Genes with the motif in their promoter (1205):
LOC104798335, LOC104798336, LOC104798338, LOC104798346, LOC104798370, LOC104798412, LOC104798416, LOC104798445, LOC104798461, LOC104798485, LOC104798501, LOC104798507, LOC104798510, LOC104798515, LOC104798532, LOC104798583, LOC104798642, LOC104798650, LOC104798717, LOC104798782, LOC104798812, LOC104798850, LOC104798856, LOC104798864, LOC104798873,
LOC104798898, LOC104798917, LOC104798920, LOC104798945, LOC104798959, LOC104798964, LOC104798987, LOC104799010, LOC104799082, LOC104799089, LOC104799106, LOC104799111, LOC104799222, LOC104799282, LOC104799319, LOC104799326, LOC104799328, LOC104799382, LOC104799400, LOC104799405, LOC104799444, LOC104799447, LOC104799462, LOC104799466, LOC104799475,
LOC104799476, LOC104799483, LOC104799491, LOC104799528, LOC104799531, LOC104799559, LOC104799560, LOC104799572, LOC104799594, LOC104799614, LOC104799641, LOC104799643, LOC104799646, LOC104799647, LOC104799664, LOC104799666, LOC104799702, LOC104799731, LOC104799792, LOC104799810, LOC104799812, LOC104799813, LOC104799817, LOC104799932, LOC104799951,
LOC104799976, LOC104799996, LOC104800011, LOC104800017, LOC104800024, LOC104800037, LOC104800042, LOC104800045, LOC104800094, LOC104800108, LOC104800170, LOC104800206, LOC104800246, LOC104800266, LOC104800323, LOC104800333, LOC104800360, LOC104800528, LOC104800618, LOC104800619, LOC104800625, LOC104800671, LOC104800727, LOC104800734, LOC104800752,
LOC104800756, LOC104800760, LOC104800761, LOC104800776, LOC104800782, LOC104800841, LOC104800875, LOC104800876, LOC104800900, LOC104800927, LOC104800932, LOC104801120, LOC104801162, LOC104801167, LOC104801170, LOC104801172, LOC104801223, LOC104801225, LOC104801245, LOC104801252, LOC104801267, LOC104801306, LOC104801334, LOC104801349, LOC104801355,
LOC104801427, LOC104801464, LOC104801471, LOC104801543, LOC104801556, LOC104801571, LOC104801576, LOC104801607, LOC104801642, LOC104801673, LOC104801674, LOC104801703, LOC104801712, LOC104801728, LOC104801735, LOC104801772, LOC104801809, LOC104801818, LOC104801819, LOC104801820, LOC104801821, LOC104801848, LOC104801860, LOC104801901, LOC104801935,
LOC104801944, LOC104801956, LOC104802003, LOC104802015, LOC104802041, LOC104802060, LOC104802099, LOC104802100, LOC104802169, LOC104802172, LOC104802191, LOC104802219, LOC104802278, LOC104802314, LOC104802335, LOC104802340, LOC104802342, LOC104802360, LOC104802367, LOC104802368, LOC104802376, LOC104802387, LOC104802399, LOC104802402, LOC104802416,
LOC104802426, LOC104802443, LOC104802495, LOC104802509, LOC104802510, LOC104802520, LOC104802531, LOC104802584, LOC104802603, LOC104802621, LOC104802629, LOC104802657, LOC104802688, LOC104802690, LOC104802723, LOC104802724, LOC104802728, LOC104802733, LOC104802751, LOC104802752, LOC104802790, LOC104802796, LOC104802890, LOC104802892, LOC104802919,
LOC104802953, LOC104802982, LOC104803006, LOC104803008, LOC104803056, LOC104803067, LOC104803095, LOC104803165, LOC104803185, LOC104803209, LOC104803212, LOC104803262, LOC104803277, LOC104803279, LOC104803296, LOC104803343, LOC104803452, LOC104803509, LOC104803525, LOC104803527, LOC104803551, LOC104803583, LOC104803590, LOC104803632, LOC104803633,
LOC104803678, LOC104803685, LOC104803689, LOC104803695, LOC104803700, LOC104803739, LOC104803770, LOC104803811, LOC104803835, LOC104803862, LOC104803887, LOC104803933, LOC104803968, LOC104803988, LOC104804008, LOC104804071, LOC104804074, LOC104804076, LOC104804089, LOC104804111, LOC104804121, LOC104804122, LOC104804147, LOC104804163, LOC104804256,
LOC104804287, LOC104804293, LOC104804337, LOC104804352, LOC104804372, LOC104804386, LOC104804447, LOC104804461, LOC104804486, LOC104804501, LOC104804535, LOC104804539, LOC104804555, LOC104804569, LOC104804593, LOC104804598, LOC104804602, LOC104804691, LOC104804756, LOC104804835, LOC104804861, LOC104804892, LOC104804927, LOC104804930, LOC104804938,
LOC104804957, LOC104804965, LOC104804966, LOC104805014, LOC104805019, LOC104805020, LOC104805063, LOC104805071, LOC104805073, LOC104805120, LOC104805153, LOC104805183, LOC104805193, LOC104805198, LOC104805213, LOC104805238, LOC104805264, LOC104805281, LOC104805345, LOC104805432, LOC104805445, LOC104805567, LOC104805593, LOC104805596, LOC104805597,
LOC104805651, LOC104805695, LOC104805706, LOC104805722, LOC104805733, LOC104805744, LOC104805746, LOC104805834, LOC104805844, LOC104805851, LOC104805852, LOC104805938, LOC104805981, LOC104806018, LOC104806042, LOC104806054, LOC104806077, LOC104806082, LOC104806096, LOC104806157, LOC104806158, LOC104806173, LOC104806189, LOC104806200, LOC104806207,
LOC104806290, LOC104806292, LOC104806325, LOC104806330, LOC104806355, LOC104806387, LOC104806444, LOC104806471, LOC104806519, LOC104806535, LOC104806545, LOC104806578, LOC104806604, LOC104806614, LOC104806645, LOC104806687, LOC104806689, LOC104806690, LOC104806697, LOC104806705, LOC104806718, LOC104806726, LOC104806736, LOC104806748, LOC104806749,
LOC104806778, LOC104806793, LOC104806800, LOC104806823, LOC104806831, LOC104806844, LOC104806883, LOC104806915, LOC104806944, LOC104806952, LOC104806981, LOC104807012, LOC104807051, LOC104807059, LOC104807080, LOC104807081, LOC104807095, LOC104807127, LOC104807133, LOC104807137, LOC104807143, LOC104807147, LOC104807156, LOC104807157, LOC104807160,
LOC104807172, LOC104807187, LOC104807230, LOC104807295, LOC104807336, LOC104807376, LOC104807495, LOC104807516, LOC104807542, LOC104807555, LOC104807576, LOC104807593, LOC104807595, LOC104807606, LOC104807621, LOC104807641, LOC104807728, LOC104807748, LOC104807760, LOC104807765, LOC104807769, LOC104807771, LOC104807775, LOC104807798, LOC104807886,
LOC104807896, LOC104807897, LOC104807899, LOC104807933, LOC104807950, LOC104807955, LOC104807979, LOC104808035, LOC104808052, LOC104808091, LOC104808092, LOC104808101, LOC104808130, LOC104808137, LOC104808138, LOC104808154, LOC104808174, LOC104808319, LOC104808348, LOC104808439, LOC104808466, LOC104808477, LOC104808510, LOC104808525, LOC104808526,
LOC104808538, LOC104808582, LOC104808583, LOC104808640, LOC104808653, LOC104808671, LOC104808730, LOC104808742, LOC104808761, LOC104808770, LOC104808773, LOC104808821, LOC104808830, LOC104808839, LOC104808843, LOC104808852, LOC104808853, LOC104808901, LOC104808915, LOC104808919, LOC104808932, LOC104808970, LOC104809019, LOC104809037, LOC104809068,
LOC104809076, LOC104809113, LOC104809115, LOC104809116, LOC104809199, LOC104809275, LOC104809292, LOC104809294, LOC104809312, LOC104809317, LOC104809337, LOC104809350, LOC104809428, LOC104809460, LOC104809479, LOC104809527, LOC104809529, LOC104809530, LOC104809623, LOC104809667, LOC104809675, LOC104809720, LOC104809728, LOC104809746, LOC104809756,
LOC104809779, LOC104809791, LOC104809849, LOC104809868, LOC104809919, LOC104809940, LOC104809950, LOC104809980, LOC104810041, LOC104810061, LOC104810063, LOC104810068, LOC104810205, LOC104810229, LOC104810251, LOC104810273, LOC104810279, LOC104810350, LOC104810437, LOC104810438, LOC104810595, LOC104810697, LOC104810720, LOC104810724, LOC104810761,
LOC104810765, LOC104810768, LOC104810792, LOC104810805, LOC104810808, LOC104810818, LOC104810819, LOC104810838, LOC104810931, LOC104810972, LOC104810977, LOC104810996, LOC104811051, LOC104811086, LOC104811132, LOC104811162, LOC104811173, LOC104811214, LOC104811271, LOC104811281, LOC104811307, LOC104811308, LOC104811309, LOC104811310, LOC104811314,
LOC104811332, LOC104811335, LOC104811394, LOC104811431, LOC104811463, LOC104811502, LOC104811504, LOC104811505, LOC104811514, LOC104811531, LOC104811624, LOC104811632, LOC104811663, LOC104811705, LOC104811778, LOC104811818, LOC104811862, LOC104811892, LOC104811914, LOC104811915, LOC104811942, LOC104811978, LOC104811979, LOC104811992, LOC104812002,
LOC104812018, LOC104812058, LOC104812059, LOC104812093, LOC104812096, LOC104812115, LOC104812145, LOC104812149, LOC104812195, LOC104812247, LOC104812275, LOC104812281, LOC104812333, LOC104812334, LOC104812337, LOC104812380, LOC104812398, LOC104812423, LOC104812444, LOC104812491, LOC104812509, LOC104812539, LOC104812554, LOC104812573, LOC104812581,
LOC104812582, LOC104812600, LOC104812613, LOC104812622, LOC104812624, LOC104812629, LOC104812666, LOC104812688, LOC104812703, LOC104812707, LOC104812720, LOC104812725, LOC104812846, LOC104812853, LOC104812869, LOC104812881, LOC104812905, LOC104812943, LOC104812946, LOC104812963, LOC104813007, LOC104813009, LOC104813010, LOC104813013, LOC104813026,
LOC104813029, LOC104813056, LOC104813073, LOC104813157, LOC104813158, LOC104813161, LOC104813166, LOC104813204, LOC104813219, LOC104813220, LOC104813224, LOC104813299, LOC104813339, LOC104813351, LOC104813384, LOC104813385, LOC104813415, LOC104813416, LOC104813479, LOC104813486, LOC104813511, LOC104813521, LOC104813568, LOC104813580, LOC104813582,
LOC104813615, LOC104813619, LOC104813689, LOC104813691, LOC104813751, LOC104813788, LOC104813794, LOC104813818, LOC104813820, LOC104813838, LOC104813845, LOC104813880, LOC104813904, LOC104813913, LOC104813990, LOC104813991, LOC104814033, LOC104814115, LOC104814128, LOC104814133, LOC104814145, LOC104814159, LOC104814161, LOC104814215, LOC104814247,
LOC104814249, LOC104814269, LOC104814296, LOC104814385, LOC104814400, LOC104814414, LOC104814415, LOC104814423, LOC104814439, LOC104814449, LOC104814451, LOC104814502, LOC104814508, LOC104814532, LOC104814540, LOC104814579, LOC104814580, LOC104814645, LOC104814646, LOC104814709, LOC104814721, LOC104814760, LOC104814790, LOC104814794, LOC104814808,
LOC104814856, LOC104814860, LOC104814861, LOC104814865, LOC104814871, LOC104814878, LOC104814886, LOC104814888, LOC104814973, LOC104814979, LOC104814981, LOC104814995, LOC104815049, LOC104815055, LOC104815058, LOC104815134, LOC104815136, LOC104815143, LOC104815154, LOC104815164, LOC104815176, LOC104815213, LOC104815278, LOC104815314, LOC104815333,
LOC104815344, LOC104815375, LOC104815402, LOC104815413, LOC104815455, LOC104815583, LOC104815605, LOC104815649, LOC104815651, LOC104815713, LOC104815722, LOC104815756, LOC104815760, LOC104815794, LOC104815800, LOC104815848, LOC104815881, LOC104815899, LOC104815917, LOC104815932, LOC104816004, LOC104816041, LOC104816054, LOC104816055, LOC104816108,
LOC104816141, LOC104816166, LOC104816169, LOC104816200, LOC104816213, LOC104816239, LOC104816244, LOC104816246, LOC104816251, LOC104816261, LOC104816264, LOC104816318, LOC104816331, LOC104816350, LOC104816353, LOC104816369, LOC104816447, LOC104816469, LOC104816504, LOC104816508, LOC104816511, LOC104816517, LOC104816528, LOC104816539, LOC104816547,
LOC104816567, LOC104816568, LOC104816572, LOC104816588, LOC104816612, LOC104816614, LOC104816664, LOC104816679, LOC104816720, LOC104816744, LOC104816755, LOC104816844, LOC104816883, LOC104816886, LOC104816913, LOC104816920, LOC104816994, LOC104817010, LOC104817118, LOC104817169, LOC104817196, LOC104817197, LOC104817224, LOC104817226, LOC104817260,
LOC104817264, LOC104817275, LOC104817282, LOC104817283, LOC104817284, LOC104817342, LOC104817344, LOC104817364, LOC104817376, LOC104817379, LOC104817417, LOC104817459, LOC104817473, LOC104817480, LOC104817512, LOC104817525, LOC104817564, LOC104817570, LOC104817572, LOC104817608, LOC104817624, LOC104817630, LOC104817678, LOC104817683, LOC104817753,
LOC104817760, LOC104817765, LOC104817836, LOC104817903, LOC104817930, LOC104817952, LOC104817959, LOC104818005, LOC104818034, LOC104818073, LOC104818170, LOC104818191, LOC104818192, LOC104818244, LOC104818250, LOC104818255, LOC104818325, LOC104818326, LOC104818396, LOC104818402, LOC104818437, LOC104818442, LOC104818448, LOC104818476, LOC104818479,
LOC104818480, LOC104818488, LOC104818525, LOC104818526, LOC104818527, LOC104818605, LOC104818607, LOC104818609, LOC104818611, LOC104818613, LOC104818627, LOC104818690, LOC104818702, LOC104818756, LOC104818772, LOC104818786, LOC104818809, LOC104818838, LOC104818846, LOC104818874, LOC104818875, LOC104818891, LOC104818899, LOC104818922, LOC104818926,
LOC104818986, LOC104819031, LOC104819035, LOC104819052, LOC104819101, LOC104819147, LOC104819176, LOC104819202, LOC104819235, LOC104819238, LOC104819277, LOC104819284, LOC104819292, LOC104819311, LOC104819319, LOC104819331, LOC104819377, LOC104819389, LOC104819394, LOC104819411, LOC104819417, LOC104819419, LOC104819429, LOC104819430, LOC104819498,
LOC104819513, LOC104819544, LOC104819573, LOC104819581, LOC104819679, LOC104819690, LOC104819699, LOC104819719, LOC104819727, LOC104819777, LOC104819810, LOC104819811, LOC104819863, LOC104819888, LOC104819979, LOC104820024, LOC104820097, LOC104820112, LOC104820117, LOC104820195, LOC104820256, LOC104820347, LOC104820375, LOC104820376, LOC104820377,
LOC104820414, LOC104820445, LOC104820488, LOC104820497, LOC104820501, LOC104820523, LOC104820610, LOC104820629, LOC104820672, LOC104820680, LOC104820694, LOC104820732, LOC104820746, LOC104820798, LOC104820826, LOC104820864, LOC104820873, LOC104820891, LOC104820893, LOC104820897, LOC104820909, LOC104820948, LOC104820949, LOC104821010, LOC104821025,
LOC104821026, LOC104821029, LOC104821090, LOC104821137, LOC104821138, LOC104821146, LOC104821182, LOC104821208, LOC104821226, LOC104821259, LOC104821267, LOC104821272, LOC104821276, LOC104821282, LOC104821292, LOC104821305, LOC104821324, LOC104821334, LOC104821445, LOC104821491, LOC104821511, LOC104821513, LOC104821520, LOC104821534, LOC104821544,
LOC104821556, LOC104821564, LOC104821581, LOC104821585, LOC104821620, LOC104821631, LOC104821641, LOC104821642, LOC104821659, LOC104821669, LOC104821705, LOC104821892, LOC104821895, LOC104821968, LOC104821986, LOC104822033, LOC104822041, LOC104822061, LOC104822093, LOC104822096, LOC104822101, LOC104822102, LOC104822104, LOC104822105, LOC104822113,
LOC104822171, LOC104822178, LOC104822190, LOC104822290, LOC104822304, LOC104822355, LOC104822476, LOC104822488, LOC104822496, LOC104822511, LOC104822529, LOC104822610, LOC104822611, LOC104822627, LOC104822631, LOC104822643, LOC104822666, LOC104822717, LOC104822757, LOC104822772, LOC104822824, LOC104822875, LOC104822927, LOC104822928, LOC104822932,
LOC104822945, LOC104823000, LOC104823070, LOC104823089, LOC104823155, LOC104823217, LOC104823226, LOC104823242, LOC104823270, LOC104823308, LOC104823375, LOC104823376, LOC104823382, LOC104823400, LOC104823426, LOC104823430, LOC104823437, LOC104823442, LOC104823451, LOC104823466, LOC104823470, LOC104823497, LOC104823537, LOC104823549, LOC104823550,
LOC104823690, LOC104823705, LOC104823706, LOC104823715, LOC104823722, LOC104823723, LOC104823751, LOC104823756, LOC104823864, LOC104823866, LOC104823867, LOC104823886, LOC104823909, LOC104823966, LOC104823982, LOC104823999, LOC104824020, LOC104824096, LOC104824098, LOC104824146, LOC104824156, LOC104824162, LOC104824182, LOC104824220, LOC104824232,
LOC104824243, LOC104824257, LOC104824260, LOC104824261, LOC104824289, LOC104824302, LOC104824339, LOC104824394, LOC104824395, LOC104824400, LOC104824423, LOC104824425, LOC104824427, LOC104824453, LOC104824455, LOC104824543, LOC104824546, LOC104824616, LOC104824656, LOC104824660, LOC104824685, LOC104824689, LOC104824767, LOC104824814, LOC104824846,
LOC104824893, LOC104824980, LOC104824987, LOC104824988, LOC104824994, LOC104825041, LOC104825043, LOC104825055, LOC104825143, LOC104825144, LOC104825173, LOC104825185, LOC104825197, LOC104825223, LOC104825288, LOC104825351, LOC104825424, LOC104825426, LOC104825474, LOC104825534, LOC104825540, LOC104825571, LOC104825576, LOC104825600, LOC104825620,
LOC104825633, LOC104825669, LOC104825702, LOC104825834, LOC104825872, LOC104825882, LOC104825884, LOC104825885, LOC104825893, LOC104825909, LOC104825924, LOC104825967, LOC104825970, LOC104825971, LOC104825988, LOC104825994, LOC104826022, LOC104826037, LOC104826038, LOC104826079, LOC104826212, LOC104826224, LOC104826243, LOC104826285, LOC104826306,
LOC104826313, LOC104826317, LOC104826325, LOC104826362, LOC104826432, LOC104826489, LOC104826502, LOC104826506, LOC104826511, LOC104826575, LOC104826581, LOC104826588, LOC104826596, LOC104826602, LOC104826650, LOC104826653, LOC104826660, LOC104826672, LOC104826679, LOC104826755, LOC104826776, LOC104826802, LOC104826834, LOC104826835, LOC104826876,
LOC104826933, LOC104826958, LOC104826968, LOC104826969, LOC104827032, LOC104827044, LOC104827047, LOC104827048, LOC104827104, LOC104827106, LOC104827109, LOC104827136, LOC104827159, LOC104827175, LOC104827182, LOC104827189, LOC104827193, LOC104827198, LOC104827223, LOC104827248, LOC104827252, LOC104827350, LOC104827351, LOC104827352, LOC104827402,
LOC104827420, LOC104827477, LOC104827499, LOC104827517, LOC104827521, LOC104827530, LOC104827566, LOC104827574, LOC104827582, LOC104827601, LOC104827607, LOC104827608, LOC104827646, LOC104827681, LOC104827685, LOC104827691, LOC104827731, LOC104827732, TRNAA-CGC, TRNAA-UGC, TRNAC-GCA, TRNAE-UUC, TRNAK-CUU, TRNAL-AAG, TRNAM-CAU,
TRNAN-GUU, TRNAP-CGG, TRNAS-AGA, TRNAS-UGA, TRNAT-AGU
